12 > 3 > 4 > 3
Solanum tuberosum, MapMan bin assignment (Mercator4 v7, UniTato)

Identifier: 12.3.4.3
Parent bin: Cell division > meiotic recombination > DNA strand exchange
Child terms with annotated genes: 12 > 3 > 4 > 3 > 1 (3); 12 > 3 > 4 > 3 > 2 (2); 12 > 3 > 4 > 3 > 3 (3)

12 > 3 > 4 > 3 > 1 (3):
- Soltu.DM.08G021300
- Soltu.DM.05G015660
- Soltu.DM.03G029210

12 > 3 > 4 > 3 > 2 (2):
Soltu.DM.10G025500, Soltu.DM.07G007160

12 > 3 > 4 > 3 > 3 (3):
Soltu.DM.09G003140 Soltu.DM.10G026160 Soltu.DM.07G013510
